Organism: Pisum sativum
Source: MapMan bin assignment (PLAZA 5.0)

Receptor protein (9):
Psat4g139560, Psat6g134240, Psat3g005960, Psat0s3757g0080, Psat7g020600, Psat3g021360, Psat6g108600, Psat5g187920, Psat7g227800

Receptor regulatory factor (2):
Psat2g156840, Psat6g020640

Receptor regulatory factor (2):
Psat5g270480, Psat3g143400

Transducer EIN2 kinase (1):
Psat6g078720

Transducer (1):
Psat3g041280

EIN2-stabilizing factor (1):
Psat6g007480

Transducer (8):
Psat5g288560, Psat5g089360, Psat5g109560, Psat2g022320, Psat2g022280, Psat0s1896g0120, Psat2g156080, Psat7g053520

EIN3-substrate-adaptor of SCF ubiquitin protein ligase complex (3):
Psat4g038160 Psat5g028720 Psat6g029200

MapMan bin: Phytohormone action > ethylene > perception and signal transduction
Identifier: 11.5.2
Parent bin: Phytohormone action > ethylene
Child terms with annotated genes: Phytohormone action > ethylene > perception and signal transduction > receptor protein (ETR/ERS) (9); Phytohormone action > ethylene > perception and signal transduction > receptor regulatory factor (RTE/RTH) (2); Phytohormone action > ethylene > perception and signal transduction > receptor regulatory factor (TRP1) (2); Phytohormone action > ethylene > perception and signal transduction > signal transducer EIN2 kinase (CTR1) (1); Phytohormone action > ethylene > perception and signal transduction > signal transducer (EIN2) (1); Phytohormone action > ethylene > perception and signal transduction > EIN2-stabilizing factor (MHZ3) (1); Phytohormone action > ethylene > perception and signal transduction > signal transducer (EIN3/EIL) (8); Phytohormone action > ethylene > perception and signal transduction > EIN3-substrate-adaptor of SCF ubiquitin protein ligase complex (EBF) (3)
